Thlaspi arvense (part 2 of 2)
=============================

GT5 (5): TAV2_ LOCUS 2988 [CAH2035040.1]; TAV2_ LOCUS 7565 (fragment) [CAH2044298.1]; TAV2_ LOCUS 6225 [CAH2043305.1]; TAV2_ LOCUS 23236 [CAH2078679.1]; TAV2_ LOCUS 11527 [CAH2055342.1]
GT8 (41): TAV2_ LOCUS 411 [CAH2036975.1]; TAV2_ LOCUS 871 [CAH2033529.1]; TAV2_ LOCUS 299 [CAH2036854.1]; TAV2_ LOCUS 496 [CAH2033787.1]; TAV2_ LOCUS 24326 [CAH2078863.1]; TAV2_ LOCUS 16632 [CAH2063619.1]; TAV2_ LOCUS 17878 [CAH2063282.1]; TAV2_ LOCUS 25007 [CAH2075790.1]; TAV2_ LOCUS 17900 [CAH2067691.1]; TAV2_ LOCUS 25397 [CAH2077060.1]; TAV2_ LOCUS 20790 [CAH2072433.1]; TAV2_ LOCUS 11011 [CAH2053370.1]; TAV2_ LOCUS 20170 [CAH2072681.1]; TAV2_ LOCUS 10325 [CAH2052372.1]; TAV2_ LOCUS 9095 [CAH2051120.1]; TAV2_ LOCUS 2140 [CAH2037960.1]; TAV2_ LOCUS 1661 [CAH2038518.1]; TAV2_ LOCUS 7350 [CAH2046843.1]; TAV2_ LOCUS 1489 [CAH2038729.1]; TAV2_ LOCUS 7875 (fragment) [CAH2047614.1]; TAV2_ LOCUS 662 [CAH2039090.1]; TAV2_ LOCUS 7866 (fragment) [CAH2047624.1]; TAV2_ LOCUS 7196 [CAH2045077.1]; TAV2_ LOCUS 1048 (fragment) [CAH2038487.1]; TAV2_ LOCUS 7867 (fragment) [CAH2047626.1]; TAV2_ LOCUS 7127 [CAH2044767.1]; TAV2_ LOCUS 5789 [CAH2047091.1]; TAV2_ LOCUS 7032 [CAH2047652.1]; TAV2_ LOCUS 7649 [CAH2047361.1]; TAV2_ LOCUS 7440 [CAH2045970.1]; TAV2_ LOCUS 19817 [CAH2069948.1]; TAV2_ LOCUS 23932 [CAH2077902.1]; TAV2_ LOCUS 12853 [CAH2058801.1]; TAV2_ LOCUS 14119 (fragment) [CAH2057674.1]; TAV2_ LOCUS 13791 [CAH2059209.1]; TAV2_ LOCUS 11161 [CAH2055299.1]; TAV2_ LOCUS 14574 [CAH2060008.1]; TAV2_ LOCUS 10361 [CAH2055123.1]; TAV2_ LOCUS 14157 (fragment) [CAH2061222.1]; TAV2_ LOCUS 9654 [CAH2055328.1]; TAV2_ LOCUS 13326 [CAH2057733.1]
GT8+GT8 (1): TAV2_ LOCUS 7870 (fragment) [CAH2047616.1]
GT10 (3): TAV2_ LOCUS 1854 [CAH2036261.1]; TAV2_ LOCUS 16751 [CAH2066841.1]; TAV2_ LOCUS 8837 [CAH2053320.1]
GT13 (1): TAV2_ LOCUS 25006 [CAH2075787.1]
GT14 (11): TAV2_ LOCUS 1656 [CAH2036543.1]; TAV2_ LOCUS 16907 [CAH2066692.1]; TAV2_ LOCUS 8925 [CAH2052838.1]; TAV2_ LOCUS 22120 [CAH2072716.1]; TAV2_ LOCUS 21437 [CAH2071799.1]; TAV2_ LOCUS 23172 [CAH2079977.1]; TAV2_ LOCUS 25786 [CAH2079955.1]; TAV2_ LOCUS 23254 [CAH2077775.1]; TAV2_ LOCUS 12673 [CAH2058897.1]; TAV2_ LOCUS 11472 [CAH2055188.1]; TAV2_ LOCUS 9915 [CAH2053647.1]
GT17 (3): TAV2_ LOCUS 15834 [CAH2066035.1]; TAV2_ LOCUS 20005 [CAH2072761.1]; TAV2_ LOCUS 3607 [CAH2038020.1]
GT19 (2): TAV2_ LOCUS 9564 (fragment) [CAH2052395.1]; TAV2_ LOCUS 22133 [CAH2070931.1]
GT20 (11): TAV2_ LOCUS 2443 [CAH2033749.1]; TAV2_ LOCUS 1459 [CAH2037263.1]; TAV2_ LOCUS 1452 (fragment) [CAH2037262.1]; TAV2_ LOCUS 15588 (fragment) [CAH2066546.1]; TAV2_ LOCUS 17642 [CAH2067826.1]; TAV2_ LOCUS 18187 (fragment) [CAH2066066.1]; TAV2_ LOCUS 9660 (fragment) [CAH2051304.1]; TAV2_ LOCUS 5573 (fragment) [CAH2047552.1]; TAV2_ LOCUS 173 (fragment) [CAH2038758.1]; TAV2_ LOCUS 23341 (fragment) [CAH2078736.1]; TAV2_ LOCUS 23638 [CAH2077768.1]
GT21 (1): TAV2_ LOCUS 10584 [CAH2051190.1]
GT22 (3): TAV2_ LOCUS 12 [CAH2037281.1]; TAV2_ LOCUS 20668 [CAH2072731.1]; TAV2_ LOCUS 1677 [CAH2039412.1]
GT24 (1): TAV2_ LOCUS 16039 [CAH2066725.1]
GT28 (6): TAV2_ LOCUS 17490 (fragment) [CAH2067125.1]; TAV2_ LOCUS 17487 (fragment) [CAH2067127.1]; TAV2_ LOCUS 20885 [CAH2072284.1]; TAV2_ LOCUS 10623 [CAH2052887.1]; TAV2_ LOCUS 24192 [CAH2077338.1]; TAV2_ LOCUS 14437 (fragment) [CAH2061146.1]
GT29 (3): TAV2_ LOCUS 16991 [CAH2064800.1]; TAV2_ LOCUS 2201 [CAH2038546.1]; TAV2_ LOCUS 3152 [CAH2038588.1]
GT30 (1): TAV2_ LOCUS 18525 (fragment) [CAH2074266.1]
GT31 (37): TAV2_ LOCUS 4049 [CAH2033580.1]; TAV2_ LOCUS 2042 [CAH2036559.1]; TAV2_ LOCUS 842 [CAH2035203.1]; TAV2_ LOCUS 1465 [CAH2035061.1]; TAV2_ LOCUS 1110 [CAH2033855.1]; TAV2_ LOCUS 2823 [CAH2035121.1]; TAV2_ LOCUS 3529 [CAH2033805.1]; TAV2_ LOCUS 16237 [CAH2066119.1]; TAV2_ LOCUS 8165 [CAH2047968.1]; TAV2_ LOCUS 17054 [CAH2067301.1]; TAV2_ LOCUS 15440 [CAH2067763.1]; TAV2_ LOCUS 19339 [CAH2072899.1]; TAV2_ LOCUS 19374 [CAH2071193.1]; TAV2_ LOCUS 11725 (fragment) [CAH2052865.1]; TAV2_ LOCUS 998 [CAH2038624.1]; TAV2_ LOCUS 4988 [CAH2047114.1]; TAV2_ LOCUS 4060 [CAH2038863.1]; TAV2_ LOCUS 1891 [CAH2039294.1]; TAV2_ LOCUS 5115 [CAH2043815.1]; TAV2_ LOCUS 1066 [CAH2038225.1]; TAV2_ LOCUS 23763 [CAH2078176.1]; TAV2_ LOCUS 25871 [CAH2077831.1]; TAV2_ LOCUS 22320 [CAH2069627.1]; TAV2_ LOCUS 18828 (fragment) [CAH2070131.1]; TAV2_ LOCUS 19247 [CAH2069110.1]; TAV2_ LOCUS 22863 [CAH2078406.1]; TAV2_ LOCUS 24399 [CAH2079070.1]; TAV2_ LOCUS 23818 [CAH2080186.1]; TAV2_ LOCUS 23839 [CAH2077279.1]; TAV2_ LOCUS 10823 (fragment) [CAH2053671.1]; TAV2_ LOCUS 13293 [CAH2060502.1]; TAV2_ LOCUS 9789 [CAH2054821.1]; TAV2_ LOCUS 12555 [CAH2060559.1]; TAV2_ LOCUS 9065 [CAH2054059.1]; TAV2_ LOCUS 12546 [CAH2059793.1]; TAV2_ LOCUS 12683 [CAH2058885.1]; TAV2_ LOCUS 8883 (fragment) [CAH2053670.1]
GT31+GT31 (1): TAV2_ LOCUS 19340 (fragment) [CAH2072898.1]
GT32 (3): TAV2_ LOCUS 7070 [CAH2047845.1]; TAV2_ LOCUS 9705 (fragment) [CAH2054446.1]; TAV2_ LOCUS 14432 [CAH2058845.1]
GT33 (1): TAV2_ LOCUS 2983 [CAH2037335.1]
GT34 (6): TAV2_ LOCUS 553 [CAH2036951.1]; TAV2_ LOCUS 17463 [CAH2067227.1]; TAV2_ LOCUS 23533 [CAH2076183.1]; TAV2_ LOCUS 19580 [CAH2071950.1]; TAV2_ LOCUS 19327 [CAH2073637.1]; TAV2_ LOCUS 12931 [CAH2061429.1]
GT35 (3): TAV2_ LOCUS 15796 [CAH2065111.1]; TAV2_ LOCUS 5164 [CAH2044938.1]; TAV2_ LOCUS 5484 (fragment) [CAH2044850.1]
GT37 (5): TAV2_ LOCUS 17127 [CAH2067234.1]; TAV2_ LOCUS 8850 [CAH2051793.1]; TAV2_ LOCUS 2920 [CAH2037808.1]; TAV2_ LOCUS 5449 [CAH2045658.1]; TAV2_ LOCUS 2922 [CAH2037804.1]
GT37+GT37 (1): TAV2_ LOCUS 2923 [CAH2037806.1]
GT41 (2): TAV2_ LOCUS 10687 [CAH2055132.1]; TAV2_ LOCUS 10205 [CAH2054037.1]
GT43 (4): TAV2_ LOCUS 3648 (fragment) [CAH2034073.1]; TAV2_ LOCUS 22923 [CAH2076275.1]; TAV2_ LOCUS 5247 [CAH2043201.1]; TAV2_ LOCUS 14857 [CAH2058943.1]
GT47 (38): TAV2_ LOCUS 683 [CAH2034061.1]; TAV2_ LOCUS 870 [CAH2033528.1]; TAV2_ LOCUS 87 [CAH2035318.1]; TAV2_ LOCUS 16594 [CAH2066169.1]; TAV2_ LOCUS 16060 [CAH2067267.1]; TAV2_ LOCUS 7113 [CAH2048147.1]; TAV2_ LOCUS 17720 [CAH2065354.1]; TAV2_ LOCUS 17801 [CAH2065847.1]; TAV2_ LOCUS 17580 [CAH2063810.1]; TAV2_ LOCUS 22893 [CAH2076112.1]; TAV2_ LOCUS 7111 (fragment) [CAH2048152.1]; TAV2_ LOCUS 21897 [CAH2072343.1]; TAV2_ LOCUS 10605 [CAH2051159.1]; TAV2_ LOCUS 21483 [CAH2073123.1]; TAV2_ LOCUS 22354 [CAH2072298.1]; TAV2_ LOCUS 20140 [CAH2072564.1]; TAV2_ LOCUS 21584 [CAH2072121.1]; TAV2_ LOCUS 18518 [CAH2074260.1]; TAV2_ LOCUS 18817 [CAH2073026.1]; TAV2_ LOCUS 5783 [CAH2044406.1]; TAV2_ LOCUS 5498 [CAH2046402.1]; TAV2_ LOCUS 7501 [CAH2043946.1]; TAV2_ LOCUS 6911 [CAH2044442.1]; TAV2_ LOCUS 22867 [CAH2079449.1]; TAV2_ LOCUS 25722 [CAH2080166.1]; TAV2_ LOCUS 23494 [CAH2078847.1]; TAV2_ LOCUS 22914 (fragment) [CAH2078245.1]; TAV2_ LOCUS 23456 [CAH2077147.1]; TAV2_ LOCUS 22819 [CAH2079579.1]; TAV2_ LOCUS 25721 [CAH2080165.1]; TAV2_ LOCUS 14830 [CAH2060197.1]; TAV2_ LOCUS 12959 [CAH2059747.1]; TAV2_ LOCUS 11471 [CAH2055191.1]; TAV2_ LOCUS 13371 [CAH2060336.1]; TAV2_ LOCUS 15034 [CAH2059845.1]; TAV2_ LOCUS 10635 [CAH2054602.1]; TAV2_ LOCUS 11079 [CAH2055240.1]; TAV2_ LOCUS 12952 [CAH2059749.1]
GT47+GT47 (1): TAV2_ LOCUS 18933 (fragment) [CAH2070840.1]
GT48 (11): TAV2_ LOCUS 17767 (fragment) [CAH2063587.1]; TAV2_ LOCUS 18536 [CAH2071767.1]; TAV2_ LOCUS 21762 [CAH2071672.1]; TAV2_ LOCUS 22324 [CAH2072886.1]; TAV2_ LOCUS 9083 [CAH2052056.1]; TAV2_ LOCUS 323 [CAH2038837.1]; TAV2_ LOCUS 53 [CAH2038750.1]; TAV2_ LOCUS 11782 (fragment) [CAH2054692.1]; TAV2_ LOCUS 9220 [CAH2053706.1]; TAV2_ LOCUS 14925 [CAH2059853.1]; TAV2_ LOCUS 13119 [CAH2058993.1]
GT50 (1): TAV2_ LOCUS 19214 [CAH2072202.1]
GT57 (2): TAV2_ LOCUS 24098 [CAH2079735.1]; TAV2_ LOCUS 12323 [CAH2057982.1]
GT59 (1): TAV2_ LOCUS 19130 [CAH2074463.1]
GT61 (7): TAV2_ LOCUS 18165 [CAH2063842.1]; TAV2_ LOCUS 6241 [CAH2045614.1]; TAV2_ LOCUS 19421 [CAH2069801.1]; TAV2_ LOCUS 19873 [CAH2069854.1]; TAV2_ LOCUS 12263 [CAH2058494.1]; TAV2_ LOCUS 9636 [CAH2053410.1]; TAV2_ LOCUS 9646 [CAH2054227.1]
GT64 (2): TAV2_ LOCUS 16924 [CAH2064022.1]; TAV2_ LOCUS 21869 [CAH2074162.1]
GT66 (2): TAV2_ LOCUS 2723 [CAH2035264.1]; TAV2_ LOCUS 21896 [CAH2072342.1]
GT75 (7): TAV2_ LOCUS 17001 [CAH2063836.1]; TAV2_ LOCUS 15540 [CAH2066312.1]; TAV2_ LOCUS 21765 [CAH2070500.1]; TAV2_ LOCUS 19735 [CAH2072669.1]; TAV2_ LOCUS 14701 [CAH2058474.1]; TAV2_ LOCUS 8884 [CAH2055311.1]; TAV2_ LOCUS 10080 (fragment) [CAH2054472.1]
GT76 (1): TAV2_ LOCUS 2073 [CAH2038208.1]
GT77 (21): TAV2_ LOCUS 3799 (fragment) [CAH2034669.1]; TAV2_ LOCUS 1772 [CAH2036841.1]; TAV2_ LOCUS 1186 [CAH2034661.1]; TAV2_ LOCUS 1844 [CAH2035927.1]; TAV2_ LOCUS 1189 [CAH2034663.1]; TAV2_ LOCUS 1190 [CAH2034665.1]; TAV2_ LOCUS 25630 [CAH2078488.1]; TAV2_ LOCUS 15217 [CAH2066602.1]; TAV2_ LOCUS 19546 [CAH2072084.1]; TAV2_ LOCUS 3761 (fragment) [CAH2037691.1]; TAV2_ LOCUS 5747 [CAH2045784.1]; TAV2_ LOCUS 6532 (fragment) [CAH2046798.1]; TAV2_ LOCUS 5174 [CAH2046391.1]; TAV2_ LOCUS 6091 [CAH2046424.1]; TAV2_ LOCUS 21531 [CAH2069251.1]; TAV2_ LOCUS 22784 [CAH2078931.1]; TAV2_ LOCUS 24010 (fragment) [CAH2080131.1]; TAV2_ LOCUS 18857 [CAH2069053.1]; TAV2_ LOCUS 22785 (fragment) [CAH2078932.1]; TAV2_ LOCUS 25628 [CAH2078487.1]; TAV2_ LOCUS 13488 [CAH2059237.1]
GT77+GT77 (1): TAV2_ LOCUS 19060 (fragment) [CAH2072072.1]
GT95 (3): TAV2_ LOCUS 21349 [CAH2072845.1]; TAV2_ LOCUS 5030 [CAH2044403.1]; TAV2_ LOCUS 13528 [CAH2061050.1]
GT96+GT96 (1): TAV2_ LOCUS 11340 [CAH2055390.1]
GT106 (32): TAV2_ LOCUS 275 (fragment) [CAH2036503.1]; TAV2_ LOCUS 951 [CAH2035438.1]; TAV2_ LOCUS 93 [CAH2036412.1]; TAV2_ LOCUS 2286 [CAH2036714.1]; TAV2_ LOCUS 2062 [CAH2033620.1]; TAV2_ LOCUS 22601 [CAH2075796.1]; TAV2_ LOCUS 17120 [CAH2064176.1]; TAV2_ LOCUS 7759 [CAH2048009.1]; TAV2_ LOCUS 16058 [CAH2067551.1]; TAV2_ LOCUS 21748 [CAH2072649.1]; TAV2_ LOCUS 20808 [CAH2074553.1]; TAV2_ LOCUS 21830 (fragment) [CAH2073667.1]; TAV2_ LOCUS 9592 [CAH2053148.1]; TAV2_ LOCUS 6954 [CAH2043341.1]; TAV2_ LOCUS 5229 [CAH2043499.1]; TAV2_ LOCUS 5897 [CAH2045900.1]; TAV2_ LOCUS 6394 [CAH2045389.1]; TAV2_ LOCUS 1997 [CAH2037606.1]; TAV2_ LOCUS 5915 [CAH2044895.1]; TAV2_ LOCUS 387 [CAH2037831.1]; TAV2_ LOCUS 3048 [CAH2038179.1]; TAV2_ LOCUS 5447 [CAH2045642.1]; TAV2_ LOCUS 737 [CAH2038899.1]; TAV2_ LOCUS 24653 [CAH2079415.1]; TAV2_ LOCUS 25022 [CAH2079466.1]; TAV2_ LOCUS 23135 [CAH2078065.1]; TAV2_ LOCUS 13390 [CAH2058004.1]; TAV2_ LOCUS 10996 [CAH2055174.1]; TAV2_ LOCUS 11324 [CAH2053605.1]; TAV2_ LOCUS 8886 [CAH2055309.1]; TAV2_ LOCUS 12354 [CAH2058860.1]; TAV2_ LOCUS 10576 [CAH2054562.1]
GT116 (4): TAV2_LOCUS5982 [CAH2045693.1]; TAV2_LOCUS23955 [CAH2075812.1]; TAV2_LOCUS21512 [CAH2070401.1]; TAV2_LOCUS6032 (fragment) [CAH2046225.1]
GTnc (6): TAV2_ LOCUS 489 [CAH2033794.1]; TAV2_ LOCUS 19371 [CAH2073006.1]; TAV2_ LOCUS 21871 [CAH2074166.1]; TAV2_ LOCUS 5359 [CAH2045212.1]; TAV2_ LOCUS 25842 [CAH2080105.1]; TAV2_ LOCUS 21528 [CAH2069253.1]
PL1 (25): TAV2_ LOCUS 16158 [CAH2064074.1]; TAV2_ LOCUS 16685 (fragment) [CAH2065983.1]; TAV2_ LOCUS 15392 (fragment) [CAH2064095.1]; TAV2_ LOCUS 17194 [CAH2064247.1]; TAV2_ LOCUS 11728 (fragment) [CAH2052860.1]; TAV2_ LOCUS 19104 (fragment) [CAH2073447.1]; TAV2_ LOCUS 21614 (fragment) [CAH2072711.1]; TAV2_ LOCUS 19105 (fragment) [CAH2073449.1]; TAV2_ LOCUS 20404 [CAH2074184.1]; TAV2_ LOCUS 8802 (fragment) [CAH2052647.1]; TAV2_ LOCUS 5364 [CAH2045200.1]; TAV2_ LOCUS 6493 (fragment) [CAH2044699.1]; TAV2_ LOCUS 7298 (fragment) [CAH2043717.1]; TAV2_ LOCUS 602 [CAH2038191.1]; TAV2_ LOCUS 7372 (fragment) [CAH2045720.1]; TAV2_ LOCUS 941 [CAH2037729.1]; TAV2_ LOCUS 1140 (fragment) [CAH2038919.1]; TAV2_ LOCUS 25614 [CAH2078956.1]; TAV2_ LOCUS 26071 (fragment) [CAH2078041.1]; TAV2_ LOCUS 23707 (fragment) [CAH2079399.1]; TAV2_ LOCUS 23140 (fragment) [CAH2079355.1]; TAV2_ LOCUS 21935 (fragment) [CAH2069824.1]; TAV2_ LOCUS 11639 (fragment) [CAH2054363.1]; TAV2_ LOCUS 10396 (fragment) [CAH2055350.1]; TAV2_ LOCUS 9622 (fragment) [CAH2054724.1]
PL4 (7): TAV2_ LOCUS 22839 [CAH2079161.1]; TAV2_ LOCUS 23164 (fragment) [CAH2076128.1]; TAV2_ LOCUS 25699 [CAH2076114.1]; TAV2_ LOCUS 393 [CAH2038435.1]; TAV2_ LOCUS 392 [CAH2038433.1]; TAV2_ LOCUS 394 [CAH2038436.1]; TAV2_ LOCUS 14061 [CAH2061494.1]
PL4+CBM45+CBM45 (1): TAV2_ LOCUS 22693 [CAH2078076.1]
CE8 (67): TAV2_ LOCUS 4077 (fragment) [CAH2036612.1]; TAV2_ LOCUS 2856 (fragment) [CAH2033699.1]; TAV2_ LOCUS 4076 [CAH2036611.1]; TAV2_ LOCUS 4075 [CAH2036610.1]; TAV2_ LOCUS 24334 [CAH2077596.1]; TAV2_ LOCUS 18989 [CAH2069812.1]; TAV2_ LOCUS 16923 (fragment) [CAH2065517.1]; TAV2_ LOCUS 25194 (fragment) [CAH2077064.1]; TAV2_ LOCUS 17467 (fragment) [CAH2064364.1]; TAV2_ LOCUS 16017 [CAH2063340.1]; TAV2_ LOCUS 25400 (fragment) [CAH2077066.1]; TAV2_ LOCUS 18163 (fragment) [CAH2064722.1]; TAV2_ LOCUS 15840 [CAH2063120.1]; TAV2_ LOCUS 17466 (fragment) [CAH2064363.1]; TAV2_ LOCUS 17863 (fragment) [CAH2065520.1]; TAV2_ LOCUS 15312 [CAH2065065.1]; TAV2_ LOCUS 17759 [CAH2063603.1]; TAV2_ LOCUS 15341 (fragment) [CAH2064720.1]; TAV2_ LOCUS 19952 [CAH2073369.1]; TAV2_ LOCUS 20256 (fragment) [CAH2070632.1]; TAV2_ LOCUS 19350 [CAH2074088.1]; TAV2_ LOCUS 20348 [CAH2073693.1]; TAV2_ LOCUS 18917 [CAH2073697.1]; TAV2_ LOCUS 9766 [CAH2052849.1]; TAV2_ LOCUS 18918 [CAH2073695.1]; TAV2_ LOCUS 21078 [CAH2071999.1]; TAV2_ LOCUS 22016 [CAH2072253.1]; TAV2_ LOCUS 20134 [CAH2074086.1]; TAV2_ LOCUS 21081 [CAH2071993.1]; TAV2_ LOCUS 21898 (fragment) [CAH2072340.1]; TAV2_ LOCUS 6923 [CAH2043972.1]; TAV2_ LOCUS 3295 [CAH2039083.1]; TAV2_ LOCUS 205 [CAH2038243.1]; TAV2_ LOCUS 7595 [CAH2044968.1]; TAV2_ LOCUS 5237 (fragment) [CAH2043487.1]; TAV2_ LOCUS 4985 [CAH2047125.1]; TAV2_ LOCUS 6948 (fragment) [CAH2044502.1]; TAV2_ LOCUS 5234 (fragment) [CAH2043489.1]; TAV2_ LOCUS 4948 [CAH2044517.1]; TAV2_ LOCUS 2077 (fragment) [CAH2038203.1]; TAV2_ LOCUS 6774 [CAH2044663.1]; TAV2_ LOCUS 7104 [CAH2046042.1]; TAV2_ LOCUS 18830 [CAH2070129.1]; TAV2_ LOCUS 21685 [CAH2070372.1]; TAV2_ LOCUS 20947 [CAH2070371.1]; TAV2_ LOCUS 22786 [CAH2078929.1]; TAV2_ LOCUS 14784 [CAH2057685.1]; TAV2_ LOCUS 9571 [CAH2054156.1]; TAV2_ LOCUS 11160 (fragment) [CAH2053728.1]; TAV2_ LOCUS 12499 (fragment) [CAH2059025.1]; TAV2_ LOCUS 14296 (fragment) [CAH2060603.1]; TAV2_ LOCUS 10712 [CAH2054751.1]; TAV2_ LOCUS 12504 [CAH2059023.1]; TAV2_ LOCUS 12503 (fragment) [CAH2059021.1]; TAV2_ LOCUS 12737 (fragment) [CAH2060666.1]; TAV2_ LOCUS 12414 [CAH2060678.1]; TAV2_ LOCUS 10572 [CAH2053501.1]; TAV2_ LOCUS 14847 [CAH2058264.1]; TAV2_ LOCUS 12500 [CAH2059027.1]; TAV2_ LOCUS 13141 [CAH2057633.1]; TAV2_ LOCUS 14126 [CAH2057666.1]; TAV2_ LOCUS 9154 [CAH2054982.1]; TAV2_ LOCUS 11159 (fragment) [CAH2053727.1]; TAV2_ LOCUS 13148 [CAH2057895.1]; TAV2_ LOCUS 12599 [CAH2061583.1]; TAV2_ LOCUS 13172 [CAH2060676.1]; TAV2_ LOCUS 9572 [CAH2054158.1]
CE8+CE8 (2): TAV2_ LOCUS 21080 [CAH2071995.1]; TAV2_ LOCUS 9153 [CAH2054980.1]
CE11 (1): TAV2_ LOCUS 1924 [CAH2033968.1]
CE13 (18): TAV2_ LOCUS 24093 [CAH2078539.1]; TAV2_ LOCUS 25316 (fragment) [CAH2076086.1]; TAV2_ LOCUS 17030 (fragment) [CAH2063066.1]; TAV2_ LOCUS 9823 (fragment) [CAH2051608.1]; TAV2_ LOCUS 20694 (fragment) [CAH2070575.1]; TAV2_ LOCUS 19748 (fragment) [CAH2074589.1]; TAV2_ LOCUS 7601 [CAH2046332.1]; TAV2_ LOCUS 7975 (fragment) [CAH2046797.1]; TAV2_ LOCUS 5876 [CAH2044234.1]; TAV2_ LOCUS 2463 (fragment) [CAH2038470.1]; TAV2_ LOCUS 2464 (fragment) [CAH2038471.1]; TAV2_ LOCUS 6159 [CAH2044488.1]; TAV2_ LOCUS 7974 (fragment) [CAH2046794.1]; TAV2_ LOCUS 7390 (fragment) [CAH2043690.1]; TAV2_ LOCUS 24092 (fragment) [CAH2078538.1]; TAV2_ LOCUS 11597 [CAH2054378.1]; TAV2_ LOCUS 11551 [CAH2054909.1]; TAV2_ LOCUS 14438 [CAH2057695.1]
CE13+CE13 (1): TAV2_ LOCUS 16612 (fragment) [CAH2063138.1]
CEnc (1): TAV2_ LOCUS 14163 [CAH2057643.1]
AA1 (19): TAV2_ LOCUS 1633 [CAH2037050.1]; TAV2_ LOCUS 20323 [CAH2074541.1]; TAV2_ LOCUS 19108 [CAH2073751.1]; TAV2_ LOCUS 20803 [CAH2074559.1]; TAV2_ LOCUS 19100 [CAH2073435.1]; TAV2_ LOCUS 20807 [CAH2074543.1]; TAV2_ LOCUS 19772 (fragment) [CAH2070557.1]; TAV2_ LOCUS 22054 [CAH2074358.1]; TAV2_ LOCUS 20811 (fragment) [CAH2074551.1]; TAV2_ LOCUS 21860 [CAH2074016.1]; TAV2_ LOCUS 7478 [CAH2044834.1]; TAV2_ LOCUS 22308 [CAH2069373.1]; TAV2_ LOCUS 21469 [CAH2069479.1]; TAV2_ LOCUS 12275 [CAH2057723.1]; TAV2_ LOCUS 14099 [CAH2058852.1]; TAV2_ LOCUS 13788 (fragment) [CAH2060055.1]; TAV2_ LOCUS 10799 [CAH2054418.1]; TAV2_ LOCUS 14877 [CAH2058629.1]; TAV2_ LOCUS 12341 [CAH2060176.1]
AA2 (6): TAV2_ LOCUS 17369 [CAH2067736.1]; TAV2_ LOCUS 24555 [CAH2076548.1]; TAV2_ LOCUS 25711 [CAH2076736.1]; TAV2_ LOCUS 18652 (fragment) [CAH2070607.1]; TAV2_ LOCUS 999 [CAH2038621.1]; TAV2_ LOCUS 10468 [CAH2054349.1]
AA2+AA2 (1): TAV2_ LOCUS 11293 [CAH2051539.1]
AA5 (5): TAV2_ LOCUS 3243 [CAH2036771.1]; TAV2_ LOCUS 16448 [CAH2065874.1]; TAV2_ LOCUS 19272 [CAH2072351.1]; TAV2_ LOCUS 7346 [CAH2046853.1]; TAV2_ LOCUS 942 (fragment) [CAH2037727.1]
AA6 (4): TAV2_ LOCUS 21635 (fragment) [CAH2070588.1]; TAV2_ LOCUS 24214 [CAH2077798.1]; TAV2_ LOCUS 20648 [CAH2069491.1]; TAV2_ LOCUS 21699 [CAH2069973.1]
AAnc (9): TAV2_ LOCUS 48 (fragment) [CAH2035610.1]; TAV2_ LOCUS 718 [CAH2033452.1]; TAV2_ LOCUS 3723 [CAH2036726.1]; TAV2_ LOCUS 719 [CAH2033453.1]; TAV2_ LOCUS 18794 [CAH2072232.1]; TAV2_ LOCUS 5109 [CAH2044787.1]; TAV2_ LOCUS 6108 [CAH2043155.1]; TAV2_ LOCUS 8899 [CAH2053823.1]; TAV2_ LOCUS 10847 [CAH2053829.1]
CBM18 (1): TAV2_ LOCUS 9211 (fragment) [CAH2055094.1]
CBM18+GH19 (10): TAV2_ LOCUS 16253 [CAH2064148.1]; TAV2_ LOCUS 11681 [CAH2053900.1]; TAV2_ LOCUS 14544 [CAH2058172.1]; TAV2_ LOCUS 13739 [CAH2059277.1]; TAV2_ LOCUS 12782 [CAH2058168.1]; TAV2_ LOCUS 12783 [CAH2058165.1]; TAV2_ LOCUS 13737 [CAH2059273.1]; TAV2_ LOCUS 12780 [CAH2058163.1]; TAV2_ LOCUS 12781 [CAH2058161.1]; TAV2_ LOCUS 12787 [CAH2058157.1]
CBM18+GH19+CBM18+GH19 (1): TAV2_ LOCUS 12786 [CAH2058159.1]
CBM20 (2): TAV2_ LOCUS 19305 [CAH2074571.1]; TAV2_ LOCUS 7796 [CAH2044473.1]
CBM20+CBM20+GH77 (1): TAV2_ LOCUS 12900 [CAH2058587.1]
CBM22+GH10 (1): TAV2_ LOCUS 11181 (fragment) [CAH2051938.1]
CBM43 (25): TAV2_ LOCUS 2217 [CAH2034174.1]; TAV2_ LOCUS 921 [CAH2034308.1]; TAV2_ LOCUS 2662 [CAH2033889.1]; TAV2_ LOCUS 1235 [CAH2036959.1]; TAV2_ LOCUS 2216 [CAH2034176.1]; TAV2_ LOCUS 2090 [CAH2035903.1]; TAV2_ LOCUS 17643 [CAH2067821.1]; TAV2_ LOCUS 17534 (fragment) [CAH2066332.1]; TAV2_ LOCUS 15683 [CAH2063722.1]; TAV2_ LOCUS 17038 [CAH2067901.1]; TAV2_ LOCUS 19478 [CAH2071739.1]; TAV2_ LOCUS 19922 [CAH2073592.1]; TAV2_ LOCUS 11454 (fragment) [CAH2052421.1]; TAV2_ LOCUS 5266 [CAH2043705.1]; TAV2_ LOCUS 6053 [CAH2044068.1]; TAV2_ LOCUS 5273 [CAH2043707.1]; TAV2_ LOCUS 7420 [CAH2045599.1]; TAV2_ LOCUS 1603 [CAH2038478.1]; TAV2_ LOCUS 4019 [CAH2037848.1]; TAV2_ LOCUS 5267 [CAH2043703.1]; TAV2_ LOCUS 22725 [CAH2079517.1]; TAV2_ LOCUS 23622 [CAH2079320.1]; TAV2_ LOCUS 12778 [CAH2058151.1]; TAV2_ LOCUS 14975 [CAH2059977.1]; TAV2_ LOCUS 12632 [CAH2060118.1]
CBM45+CBM45 (1): TAV2_ LOCUS 2339 [CAH2038335.1]
CBM45+CBM45+GH13 (1): TAV2_ LOCUS 16645 [CAH2066446.1]
CBM48 (5): TAV2_ LOCUS 15202 [CAH2064331.1]; TAV2_ LOCUS 20601 [CAH2074336.1]; TAV2_ LOCUS 183 [CAH2038514.1]; TAV2_ LOCUS 25984 [CAH2079912.1]; TAV2_ LOCUS 10307 [CAH2055371.1]
CBM48+GH13 (6): TAV2_ LOCUS 20691 [CAH2070576.1]; TAV2_ LOCUS 20973 (fragment) [CAH2074284.1]; TAV2_ LOCUS 20401 [CAH2074179.1]; TAV2_ LOCUS 3945 [CAH2039039.1]; TAV2_ LOCUS 13595 [CAH2059082.1]; TAV2_ LOCUS 13366 (fragment) [CAH2058675.1]
CBM50 (3): TAV2_ LOCUS 484 [CAH2036439.1]; TAV2_ LOCUS 23181 [CAH2079716.1]; TAV2_ LOCUS 9403 [CAH2055398.1]
CBM50+CBM50 (2): TAV2_ LOCUS 9540 [CAH2051488.1]; TAV2_ LOCUS 14233 (fragment) [CAH2061329.1]
CBM53+CBM53+CBM53+GT5 (1): TAV2_ LOCUS 1069 [CAH2038226.1]
CBM95+GT92 (3): TAV2_ LOCUS 6467 [CAH2046454.1]; TAV2_ LOCUS 24335 [CAH2078458.1]; TAV2_ LOCUS 13110 [CAH2059575.1]
CBMnc (16): TAV2_ LOCUS 199 [CAH2034542.1]; TAV2_ LOCUS 2933 [CAH2034364.1]; TAV2_ LOCUS 2472 [CAH2034376.1]; TAV2_ LOCUS 2471 [CAH2034378.1]; TAV2_ LOCUS 3630 [CAH2036577.1]; TAV2_ LOCUS 2941 [CAH2034374.1]; TAV2_ LOCUS 2934 [CAH2034358.1]; TAV2_ LOCUS 1495 [CAH2036575.1]; TAV2_ LOCUS 15587 [CAH2066548.1]; TAV2_ LOCUS 16185 [CAH2065726.1]; TAV2_ LOCUS 10212 [CAH2052514.1]; TAV2_ LOCUS 6 (fragment) [CAH2038644.1]; TAV2_ LOCUS 7712 [CAH2046375.1]; TAV2_ LOCUS 7511 [CAH2046574.1]; TAV2_ LOCUS 9732 [CAH2053682.1]; TAV2_ LOCUS 13496 [CAH2061543.1]
CBMnc+CBMnc (5): TAV2_ LOCUS 749 [CAH2033924.1]; TAV2_ LOCUS 3809 [CAH2034153.1]; TAV2_ LOCUS 19244 [CAH2069112.1]; TAV2_ LOCUS 24301 (fragment) [CAH2079809.1]; TAV2_ LOCUS 11271 [CAH2054890.1]
CBMnc+CBMnc+CBMnc+CBMnc+GH10 (1): TAV2_ LOCUS 1872 [CAH2038420.1]
CBMnc+CBMnc+CBMnc+GH10 (1): TAV2_ LOCUS 6443 [CAH2047272.1]
CBMnc+CBMnc+GH10 (1): TAV2_ LOCUS 19297 [CAH2070350.1]
CBMnc+GH10 (1): TAV2_ LOCUS 25270 [CAH2075838.1]
CBMnc+GH10+CBMnc+GH10+CBMnc+GH10 (1): TAV2_ LOCUS 24310 [CAH2076968.1]